Organism: Pelistega ratti. Proteins placed by automatic annotation (unreviewed entries).

Member: acyl phosphate:glycerol-3-phosphate acyltransferase (EC 2.3.1.275). Genes: plsY (F9B74_08045, A0A6L9Y7A8)
  an acyl phosphate + sn-glycerol 3-phosphate = a 1-acyl-sn-glycero-3-phosphate + phosphate [RHEA:34075]
Member: phosphate acyltransferase (EC 2.3.1.274). Genes: plsX (F9B74_04640, A0A6L9Y5S9)
  a fatty acyl-[ACP] + phosphate = an acyl phosphate + holo-[ACP] [RHEA:42292]

Pathway: phospholipid metabolism (lipid metabolism) in Pelistega ratti.
